# Naphthalene degradation - Solidesulfovibrio magneticus
KEGG pathway dma00626
Organism: Solidesulfovibrio magneticus (Prokaryotes > Bacteria > Thermodesulfobacteriota > Solidesulfovibrio)
Projected from a reference pathway through KEGG orthologs, so not all of it need apply to this organism.
Class: Metabolism > Xenobiotics biodegradation and metabolism

Reactions
- 1-Hydroxymethylnaphthalene => 1-Naphthaldehyde. 1-Hydroxymethylnaphthalene + NAD+ <=> 1-Naphthaldehyde + NADH + H+ (R06917, EC 1.1.1.1). Catalysed by alcohol dehydrogenase: DMR_01890, DMR_16700.
- (2-Naphthyl)methanol => 2-Naphthaldehyde. (2-Naphthyl)methanol + NAD+ <=> 2-Naphthaldehyde + NADH + H+ (R06927, EC 1.1.1.1). Catalysed by alcohol dehydrogenase: DMR_01890, DMR_16700.
